Fatty acid biosynthesis in Aquella oligotrophica

Class: Lipid metabolism. Proteins placed by automatic annotation (unreviewed entries).

Member: enoyl-[acyl-carrier-protein] reductase (NADH) (EC 1.3.1.9). Genes: CUN60_04740 (A0A2I7N582)
  a 2,3-saturated acyl-[ACP] + NAD(+) = a (2E)-enoyl-[ACP] + NADH + H(+) [RHEA:10240]
Member: beta-ketoacyl-[acyl-carrier-protein] synthase III (EC 2.3.1.180). Genes: fabH (CUN60_03930, A0A2I7N4T9)
  malonyl-[ACP] + acetyl-CoA + H(+) = 3-oxobutanoyl-[ACP] + CO2 + CoA [RHEA:12080]
Member: 3-oxoacyl-[acyl-carrier-protein] reductase (EC 1.1.1.100). Genes: fabG (CUN60_03940, A0A2I7N4T5)
  a (3R)-hydroxyacyl-[ACP] + NADP(+) = a 3-oxoacyl-[ACP] + NADPH + H(+) [RHEA:17397]
Member: beta-ketoacyl-[acyl-carrier-protein] synthase I (EC 2.3.1.41); beta-ketoacyl-[acyl-carrier-protein] synthase II (EC 2.3.1.179). Genes: fabF (CUN60_12125, A0A2I7N975)
  a fatty acyl-[ACP] + malonyl-[ACP] + H(+) = a 3-oxoacyl-[ACP] + holo-[ACP] + CO2 [RHEA:22836]
  (9Z)-hexadecenoyl-[ACP] + malonyl-[ACP] + H(+) = 3-oxo-(11Z)-octadecenoyl-[ACP] + holo-[ACP] + CO2 [RHEA:55040]
Other members. Genes: CUN60_05960 (A0A2I7N5X7), acpP (CUN60_05975, A0A2I7N5Z9)
